# RNA processing > pre-mRNA splicing > spliceosome-associated non-snRNP MOS4-associated complex (MAC) > core components > component CDC5/MAC1

Organism: Cardamine hirsuta
Source: MapMan bin assignment (PLAZA 5.0)

Genes assigned to this bin (1):
- CARHR009740

Identifier: 16.2.5.1.2
Parent bin: RNA processing > pre-mRNA splicing > spliceosome-associated non-snRNP MOS4-associated complex (MAC) > core components
